Regulon: RrC3053_p1 targets (part 1 of 2)
Species: Raphanus raphanistrum
Database: PlantRegMap
Method: promoter scan with the factor's binding motif, no further support

Genes with the motif in their promoter (5412):
RrC23610_p1 RrC9440_p3 RrC209_p7 RrC25227_p1 RrC12106_p2 RrC2064_p4 RrC19320_p1 RrC852_p4 RrC16806_p1 RrC2592_p1 RrC3739_p3 RrC9769_p1 RrC29074_p1 RrC5158_p2 RrC7339_p2 RrC675_p3 RrC13663_p1 RrC6475_p3 RrC6982_p2 RrC14140_p2 RrC1901_p2 RrC1789_p1 RrC7538_p3 RrC13225_p1 RrC191_p3
RrC71_p4 RrC4774_p2 RrC23940_p1 RrC596_p3 RrC15565_p1 RrC18984_p2 RrC19433_p1 RrC5177_p3 RrC11426_p1 RrC16657_p1 RrC5090_p2 RrC742_p3 RrC4465_p2 RrC10242_p1 RrC17832_p1 RrC6466_p1 RrC11149_p1 RrC12211_p1 RrC6110_p1 RrC14146_p2 RrC6877_p1 RrC4587_p1 RrC35334_p1 RrC2196_p2 RrC2190_p4
RrC798_p4 RrC24034_p1 RrC1750_p3 RrC1543_p1 RrC15626_p2 RrC13538_p1 RrC1698_p4 RrC5199_p2 RrC2536_p2 RrC11448_p1 RrC9_p7 RrC613_p3 RrC1139_p1 RrC847_p5 RrC6586_p3 RrC2685_p1 RrC12783_p1 RrC2716_p1 RrC6610_p1 RrC3561_p4 RrC16998_p1 RrC7858_p1 RrC80_p7 RrC414_p1 RrC2307_p1
RrC17659_p1 RrC2036_p2 RrC1176_p3 RrC8255_p1 RrC8755_p1 RrC9716_p1 RrC7884_p1 RrC332_p1 RrC279_p6 RrC10089_p1 RrC5857_p1 RrC9332_p2 RrC7187_p1 RrC7556_p1 RrC1117_p5 RrC669_p2 RrC11232_p1 RrC2137_p2 RrC13169_p1 RrC3230_p1 RrC1717_p5 RrC3689_p1 RrC455_p9 RrC10040_p2 RrC80_p14
RrC506_p2 RrC607_p2 RrC249_p2 RrC955_p2 RrC13554_p2 RrC1401_p1 RrC829_p1 RrC198_p3 RrC10890_p3 RrC82_p3 RrC862_p5 RrC7892_p2 RrC5926_p3 RrC4341_p1 RrC4651_p3 RrC945_p3 RrC11482_p1 RrC1743_p6 RrC964_p1 RrC893_p4 RrC1813_p1 RrC160_p4 RrC281_p6 RrC4812_p3 RrC3142_p4
RrC13327_p1 RrC1953_p3 RrC1806_p2 RrC1406_p2 RrC13253_p1 RrC5676_p1 RrC1544_p6 RrC11812_p1 RrC4657_p1 RrC8065_p2 RrC2412_p3 RrC2328_p1 RrC4028_p2 RrC1526_p3 RrC9454_p1 RrC581_p3 RrC10405_p1 RrC13812_p2 RrC11885_p2 RrC2306_p1 RrC1171_p1 RrC1012_p3 RrC25567_p1 RrC19936_p1 RrC11757_p1
RrC10455_p1 RrC693_p6 RrC1577_p6 RrC5901_p2 RrC3254_p1 RrC6257_p3 RrC27658_p1 RrC24723_p1 RrC807_p3 RrC508_p6 RrC368_p2 RrC22912_p1 RrC2669_p3 RrC2227_p1 RrC1257_p3 RrC8780_p1 RrC12902_p1 RrC87_p16 RrC8278_p1 RrC11282_p2 RrC140_p6 RrC3333_p3 RrC353_p3 RrC781_p7 RrC2115_p4
RrC564_p3 RrC15786_p1 RrC13547_p1 RrC2088_p1 RrC12181_p1 RrC5809_p2 RrC9188_p1 RrC4716_p3 RrC30898_p1 RrC5848_p1 RrC394_p7 RrC11011_p1 RrC22_p2 RrC15637_p1 RrC1162_p3 RrC11282_p1 RrC109_p10 RrC3044_p1 RrC2598_p2 RrC2356_p2 RrC14495_p1 RrC13701_p1 RrC11219_p1 RrC899_p2 RrC4322_p2
RrC19747_p1 RrC7354_p2 RrC35441_p1 RrC8231_p1 RrC4040_p2 RrC2254_p4 RrC12512_p1 RrC5863_p2 RrC2839_p1 RrC4666_p3 RrC353_p10 RrC11320_p4 RrC23234_p1 RrC513_p4 RrC292_p10 RrC8867_p1 RrC9235_p2 RrC1800_p3 RrC18862_p1 RrC2016_p1 RrC2413_p1 RrC1634_p4 RrC181_p6 RrC2350_p3 RrC694_p2
RrC4994_p2 RrC19260_p3 RrC721_p4 RrC11574_p3 RrC18791_p1 RrC121_p12 RrC1311_p1 RrC1574_p3 RrC3682_p2 RrC23904_p1 RrC6355_p1 RrC4717_p2 RrC12225_p1 RrC4346_p3 RrC2800_p2 RrC1554_p5 RrC1348_p1 RrC3343_p3 RrC1279_p3 RrC1507_p1 RrC5963_p1 RrC8488_p1 RrC4382_p1 RrC7511_p1 RrC11712_p1
RrC602_p1 RrC1852_p2 RrC40156_p1 RrC4024_p2 RrC20579_p1 RrC10484_p4 RrC9302_p1 RrC2946_p1 RrC8642_p1 RrC10490_p1 RrC5086_p2 RrC734_p5 RrC4670_p2 RrC976_p2 RrC2579_p2 RrC1987_p5 RrC12434_p1 RrC466_p1 RrC525_p7 RrC547_p3 RrC7500_p1 RrC23220_p1 RrC1615_p1 RrC864_p4 RrC41910_p1
RrC24_p2 RrC2245_p1 RrC22380_p1 RrC9429_p2 RrC7996_p1 RrC2451_p6 RrC16758_p2 RrC2172_p3 RrC632_p2 RrC234_p6 RrC11627_p1 RrC128_p3 RrC8663_p2 RrC21071_p1 RrC3300_p3 RrC4885_p3 RrC8494_p2 RrC1980_p7 RrC2824_p2 RrC1390_p3 RrC1287_p2 RrC3541_p1 RrC10236_p2 RrC9138_p2 RrC7580_p2
RrC2055_p7 RrC514_p5 RrC7531_p2 RrC21588_p1 RrC2365_p2 RrC14814_p1 RrC31213_p1 RrC6263_p1 RrC13121_p1 RrC404_p4 RrC828_p1 RrC4521_p1 RrC3036_p2 RrC5826_p3 RrC4137_p1 RrC193_p8 RrC5979_p3 RrC3616_p4 RrC32331_p1 RrC370_p2 RrC7114_p1 RrC5744_p1 RrC13397_p1 RrC11726_p1 RrC4468_p3
RrC30624_p1 RrC10136_p1 RrC25265_p1 RrC2694_p2 RrC7921_p5 RrC393_p3 RrC11510_p1 RrC732_p6 RrC4215_p1 RrC467_p3 RrC12402_p2 RrC5235_p3 RrC2779_p1 RrC4193_p1 RrC23969_p1 RrC17951_p1 RrC18880_p1 RrC2458_p6 RrC5698_p2 RrC1217_p5 RrC501_p5 RrC4336_p4 RrC29508_p1 RrC62919_p1 RrC2663_p5
RrC26108_p1 RrC1660_p5 RrC10257_p2 RrC13806_p1 RrC1478_p1 RrC1851_p2 RrC159_p4 RrC12294_p1 RrC8905_p3 RrC9293_p1 RrC1269_p1 RrC7133_p2 RrC1963_p5 RrC389_p1 RrC46746_p1 RrC9466_p2 RrC4927_p1 RrC729_p3 RrC2104_p4 RrC4692_p1 RrC2935_p5 RrC3147_p4 RrC42588_p1 RrC1404_p1 RrC6217_p2
RrC705_p6 RrC116_p3 RrC5283_p1 RrC128_p2 RrC3393_p2 RrC622_p4 RrC2763_p2 RrC9908_p1 RrC2093_p1 RrC14588_p1 RrC4724_p1 RrC5175_p3 RrC17653_p1 RrC1534_p4 RrC20413_p1 RrC308_p7 RrC6417_p1 RrC865_p1 RrC174_p7 RrC13721_p1 RrC9986_p3 RrC4549_p2 RrC4945_p2 RrC33983_p1 RrC14373_p1
RrC14207_p1 RrC40223_p1 RrC4782_p3 RrC35815_p1 RrC8545_p2 RrC8512_p3 RrC1198_p5 RrC2075_p3 RrC32_p8 RrC841_p4 RrC171_p4 RrC7857_p1 RrC13572_p1 RrC3499_p2 RrC10181_p1 RrC11580_p1 RrC7266_p1 RrC682_p3 RrC1299_p4 RrC6184_p3 RrC23459_p2 RrC24_p3 RrC10568_p1 RrC5157_p2 RrC4421_p2
RrC19991_p1 RrC4988_p2 RrC2199_p1 RrC22425_p1 RrC1619_p2 RrC1750_p1 RrC7901_p1 RrC4554_p2 RrC4025_p1 RrC1433_p4 RrC14736_p1 RrC7228_p1 RrC272_p7 RrC38805_p1 RrC1756_p1 RrC192_p7 RrC4372_p2 RrC1660_p6 RrC40016_p1 RrC501_p6 RrC516_p3 RrC2270_p1 RrC4574_p3 RrC72_p1 RrC2403_p1
RrC13118_p1 RrC74_p4 RrC272_p10 RrC7220_p1 RrC23081_p1 RrC5365_p4 RrC5496_p1 RrC3733_p1 RrC128_p10 RrC15971_p1 RrC6925_p1 RrC397_p5 RrC12549_p2 RrC13862_p2 RrC283_p8 RrC173_p9 RrC3101_p5 RrC768_p3 RrC4130_p2 RrC11491_p1 RrC174_p9 RrC999_p6 RrC14656_p2 RrC8057_p2 RrC5943_p1
RrC1075_p2 RrC48_p3 RrC4375_p3 RrC19460_p2 RrC2829_p3 RrC1516_p5 RrC1787_p5 RrC2277_p1 RrC914_p3 RrC4962_p1 RrC9089_p2 RrC38716_p1 RrC1285_p1 RrC1450_p3 RrC8036_p4 RrC1531_p6 RrC4574_p1 RrC77_p11 RrC38572_p1 RrC1869_p6 RrC3696_p2 RrC209_p4 RrC14717_p1 RrC842_p8 RrC7094_p1
RrC14827_p1 RrC1887_p4 RrC42_p5 RrC66_p5 RrC437_p1 RrC1292_p2 RrC1177_p1 RrC20376_p1 RrC1431_p3 RrC1402_p5 RrC909_p3 RrC8466_p2 RrC6968_p2 RrC6186_p2 RrC356_p3 RrC4317_p2 RrC9110_p1 RrC1366_p4 RrC3986_p1 RrC4905_p2 RrC7272_p2 RrC3742_p3 RrC17444_p1 RrC2575_p4 RrC9621_p1
RrC14292_p3 RrC10661_p1 RrC14576_p1 RrC299_p3 RrC11277_p1 RrC40_p9 RrC3911_p1 RrC4491_p1 RrC10400_p1 RrC8780_p2 RrC4411_p2 RrC10654_p3 RrC16992_p1 RrC1333_p5 RrC7127_p2 RrC622_p2 RrC840_p1 RrC2102_p4 RrC11912_p1 RrC44_p9 RrC188_p8 RrC26357_p1 RrC331_p5 RrC1281_p5 RrC8206_p2
RrC6508_p3 RrC476_p1 RrC14786_p1 RrC6123_p1 RrC14261_p2 RrC15518_p1 RrC10658_p3 RrC1186_p2 RrC1407_p4 RrC13004_p1 RrC6934_p1 RrC20091_p1 RrC7014_p1 RrC6114_p2 RrC11669_p1 RrC2978_p3 RrC8517_p1 RrC3926_p1 RrC19508_p1 RrC672_p4 RrC12379_p1 RrC403_p7 RrC1822_p6 RrC2413_p3 RrC229_p1
RrC8958_p2 RrC1117_p1 RrC5259_p3 RrC7181_p1 RrC32587_p1 RrC18597_p1 RrC2715_p1 RrC2458_p3 RrC4356_p1 RrC4195_p5 RrC13149_p2 RrC1589_p3 RrC28815_p1 RrC431_p1 RrC7796_p1 RrC16887_p1 RrC506_p1 RrC1184_p4 RrC629_p6 RrC27608_p1 RrC18_p7 RrC10293_p1 RrC178_p9 RrC434_p6 RrC7793_p1
RrC1583_p3 RrC8120_p1 RrC5095_p3 RrC2537_p4 RrC10142_p1 RrC7096_p3 RrC7996_p3 RrC15317_p1 RrC958_p1 RrC14975_p1 RrC29_p12 RrC9008_p1 RrC4099_p4 RrC396_p5 RrC250_p6 RrC417_p2 RrC14297_p2 RrC2776_p1 RrC3134_p3 RrC10253_p1 RrC12124_p2 RrC10786_p1 RrC24569_p1 RrC724_p4 RrC1050_p1
RrC1266_p5 RrC2108_p2 RrC2031_p6 RrC2600_p6 RrC4410_p2 RrC1856_p1 RrC296_p4 RrC286_p9 RrC10850_p3 RrC885_p1 RrC19684_p1 RrC416_p8 RrC392_p7 RrC11228_p1 RrC4649_p1 RrC2872_p3 RrC538_p4 RrC791_p4 RrC18275_p1 RrC1353_p4 RrC129_p7 RrC2024_p1 RrC6606_p2 RrC7861_p2 RrC5810_p1
RrC233_p11 RrC4870_p1 RrC357_p2 RrC5621_p1 RrC13_p6 RrC197_p8 RrC10630_p1 RrC7781_p3 RrC5845_p1 RrC7568_p4 RrC12650_p2 RrC16243_p1 RrC3847_p3 RrC454_p4 RrC1954_p8 RrC1661_p3 RrC57671_p1 RrC9249_p3 RrC377_p9 RrC1538_p3 RrC1051_p2 RrC18165_p1 RrC8641_p1 RrC3945_p3 RrC3809_p4
RrC395_p2 RrC283_p10 RrC7081_p1 RrC7310_p1 RrC2341_p3 RrC13472_p2 RrC561_p2 RrC9926_p1 RrC19229_p1 RrC4888_p2 RrC3062_p2 RrC3572_p2 RrC11681_p1 RrC181_p9 RrC5927_p3 RrC2052_p2 RrC5721_p3 RrC26309_p1 RrC3514_p1 RrC4188_p1 RrC31353_p1 RrC21587_p1 RrC17003_p1 RrC310_p10 RrC1122_p2
RrC12488_p1 RrC8307_p1 RrC2944_p1 RrC1303_p6 RrC730_p4 RrC9122_p1 RrC16149_p1 RrC24033_p1 RrC5050_p1 RrC2964_p2 RrC1684_p1 RrC777_p4 RrC444_p3 RrC214_p6 RrC6409_p2 RrC35235_p1 RrC739_p6 RrC188_p7 RrC163_p6 RrC4604_p1 RrC15515_p1 RrC11784_p1 RrC33273_p1 RrC2575_p1 RrC2393_p5
RrC1756_p2 RrC2829_p2 RrC169_p10 RrC5578_p2 RrC244_p4 RrC1438_p4 RrC2259_p2 RrC15589_p1 RrC11452_p2 RrC7385_p2 RrC13664_p1 RrC7114_p2 RrC272_p6 RrC12199_p2 RrC89_p10 RrC639_p2 RrC110_p11 RrC10408_p1 RrC11663_p1 RrC1659_p4 RrC16517_p1 RrC29140_p1 RrC4700_p2 RrC1427_p3 RrC6148_p2
RrC17325_p2 RrC9864_p1 RrC24254_p2 RrC4934_p1 RrC2866_p3 RrC5837_p3 RrC864_p5 RrC6840_p3 RrC6315_p1 RrC10240_p1 RrC13891_p1 RrC6894_p1 RrC17108_p1 RrC7026_p4 RrC8749_p1 RrC3253_p3 RrC13242_p1 RrC5474_p1 RrC8000_p1 RrC2295_p3 RrC18821_p1 RrC19212_p2 RrC124_p8 RrC1584_p3 RrC5128_p2
RrC8776_p1 RrC14191_p2 RrC1073_p2 RrC490_p3 RrC20804_p1 RrC3530_p2 RrC385_p5 RrC4438_p1 RrC4723_p2 RrC776_p6 RrC4_p24 RrC33157_p1 RrC2021_p3 RrC10075_p1 RrC6410_p1 RrC97_p6 RrC2461_p4 RrC6285_p1 RrC1548_p1 RrC489_p1 RrC25516_p1 RrC6667_p3 RrC12321_p1 RrC2193_p2 RrC4995_p1
RrC9310_p2 RrC517_p3 RrC9060_p2 RrC30397_p1 RrC771_p3 RrC15580_p1 RrC45707_p1 RrC8_p13 RrC27509_p1 RrC9170_p1 RrC1878_p3 RrC19442_p1 RrC1563_p3 RrC15720_p1 RrC1708_p3 RrC3264_p1 RrC616_p3 RrC6657_p2 RrC5490_p1 RrC7745_p2 RrC4855_p1 RrC5645_p2 RrC584_p2 RrC13759_p1 RrC1431_p4
RrC25591_p1 RrC5063_p2 RrC2914_p3 RrC5518_p1 RrC5781_p3 RrC11827_p3 RrC356_p4 RrC290_p7 RrC418_p4 RrC51575_p1 RrC11799_p1 RrC6123_p2 RrC11865_p1 RrC30516_p1 RrC9089_p1 RrC10760_p1 RrC15916_p1 RrC5839_p1 RrC89_p5 RrC10626_p1 RrC1871_p2 RrC1179_p2 RrC39779_p1 RrC8890_p2 RrC2500_p1
RrC1887_p3 RrC70_p4 RrC4936_p3 RrC721_p3 RrC15143_p1 RrC8603_p2 RrC289_p1 RrC21826_p1 RrC27845_p2 RrC10699_p1 RrC993_p5 RrC15937_p1 RrC1950_p3 RrC1572_p3 RrC2206_p1 RrC42_p4 RrC7112_p1 RrC9026_p4 RrC1596_p4 RrC11528_p1 RrC1034_p1 RrC1310_p5 RrC9319_p1 RrC22846_p1 RrC492_p9
RrC1735_p1 RrC5421_p2 RrC25463_p1 RrC1108_p7 RrC413_p9 RrC4471_p2 RrC5744_p2 RrC17_p16 RrC54988_p1 RrC4025_p2 RrC10342_p1 RrC2013_p4 RrC3518_p2 RrC5022_p2 RrC2556_p1 RrC4462_p3 RrC21582_p1 RrC7034_p1 RrC879_p4 RrC3145_p1 RrC7671_p1 RrC574_p2 RrC3550_p1 RrC1312_p6 RrC887_p2
RrC9082_p1 RrC2287_p4 RrC53_p3 RrC3899_p3 RrC14514_p1 RrC637_p4 RrC21753_p1 RrC302_p6 RrC1092_p3 RrC918_p4 RrC4846_p5 RrC21618_p1 RrC4_p23 RrC29517_p1 RrC31273_p1 RrC1176_p2 RrC6584_p2 RrC9114_p2 RrC3568_p3 RrC106_p8 RrC2333_p3 RrC13667_p1 RrC2204_p2 RrC455_p5 RrC2832_p2
RrC16195_p1 RrC5804_p3 RrC5759_p1 RrC1179_p4 RrC1804_p4 RrC1575_p6 RrC15175_p1 RrC29922_p1 RrC523_p4 RrC137_p1 RrC12218_p1 RrC13679_p1 RrC2697_p6 RrC23925_p1 RrC4649_p2 RrC8672_p1 RrC26209_p1 RrC738_p6 RrC13067_p1 RrC1888_p3 RrC25963_p1 RrC9266_p1 RrC85_p5 RrC1217_p6 RrC28757_p2
RrC18090_p1 RrC3859_p1 RrC4480_p3 RrC454_p3 RrC2924_p3 RrC2608_p2 RrC566_p4 RrC859_p3 RrC47211_p1 RrC20897_p1 RrC4122_p3 RrC3353_p2 RrC30486_p1 RrC273_p4 RrC106_p2 RrC430_p6 RrC1259_p5 RrC13065_p1 RrC9317_p1 RrC3952_p3 RrC6180_p4 RrC2095_p5 RrC633_p6 RrC6468_p1 RrC19434_p1
RrC23669_p1 RrC23035_p1 RrC21008_p1 RrC18126_p1 RrC2257_p2 RrC7921_p1 RrC486_p2 RrC23650_p1 RrC17834_p1 RrC2954_p3 RrC38086_p1 RrC5361_p2 RrC7_p11 RrC6626_p1 RrC425_p6 RrC2731_p1 RrC698_p2 RrC2126_p6 RrC110_p8 RrC2150_p1 RrC5980_p1 RrC11311_p2 RrC2093_p2 RrC2599_p2 RrC8749_p2
RrC2090_p1 RrC6315_p3 RrC2205_p1 RrC3352_p1 RrC1985_p5 RrC39240_p1 RrC7852_p4 RrC1243_p3 RrC24751_p1 RrC1755_p5 RrC10803_p1 RrC27284_p1 RrC2920_p1 RrC14882_p3 RrC21256_p2 RrC5611_p5 RrC9235_p1 RrC9350_p1 RrC4665_p4 RrC1627_p3 RrC1195_p1 RrC3754_p1 RrC17138_p2 RrC6857_p1 RrC2691_p2
RrC5227_p1 RrC19520_p1 RrC8909_p1 RrC10679_p1 RrC1234_p4 RrC11852_p1 RrC8928_p3 RrC3853_p1 RrC2061_p2 RrC7589_p2 RrC1159_p2 RrC1539_p2 RrC1200_p3 RrC6632_p3 RrC2254_p5 RrC15734_p1 RrC2157_p3 RrC4797_p1 RrC1985_p2 RrC116_p4 RrC14368_p1 RrC7817_p2 RrC4318_p2 RrC1887_p1 RrC43363_p1
RrC13045_p1 RrC1449_p1 RrC1818_p1 RrC12653_p1 RrC3640_p4 RrC4650_p1 RrC2108_p4 RrC2762_p2 RrC965_p4 RrC8067_p2 RrC2970_p1 RrC38046_p1 RrC32744_p1 RrC38_p5 RrC11074_p1 RrC8191_p2 RrC2124_p2 RrC3217_p1 RrC9301_p2 RrC157_p1 RrC396_p6 RrC4761_p3 RrC2063_p1 RrC2030_p6 RrC20498_p1
RrC11_p18 RrC15513_p1 RrC108_p6 RrC693_p5 RrC344_p8 RrC6413_p2 RrC27748_p1 RrC1302_p5 RrC16523_p1 RrC13208_p2 RrC1119_p1 RrC883_p3 RrC293_p2 RrC4193_p3 RrC5582_p1 RrC31130_p1 RrC21563_p1 RrC3924_p1 RrC4226_p2 RrC4634_p1 RrC4910_p3 RrC20243_p1 RrC860_p3 RrC3631_p2 RrC1174_p6
RrC421_p12 RrC17082_p2 RrC1297_p3 RrC4325_p2 RrC25931_p1 RrC36_p4 RrC7568_p2 RrC2210_p3 RrC23747_p1 RrC11981_p1 RrC9164_p2 RrC6439_p3 RrC33998_p1 RrC12690_p2 RrC3809_p3 RrC723_p6 RrC300_p6 RrC391_p4 RrC7765_p3 RrC4000_p1 RrC4707_p2 RrC851_p1 RrC3887_p1 RrC2664_p1 RrC11649_p1
RrC251_p2 RrC7759_p3 RrC5464_p1 RrC5485_p1 RrC3195_p2 RrC5347_p2 RrC7781_p2 RrC8404_p1 RrC2461_p3 RrC48_p17 RrC12582_p1 RrC1798_p5 RrC11194_p1 RrC2944_p4 RrC1099_p3 RrC27218_p1 RrC24457_p1 RrC26138_p1 RrC5768_p1 RrC1854_p4 RrC7765_p1 RrC12223_p1 RrC179_p4 RrC168_p2 RrC41661_p1
RrC18458_p1 RrC5138_p3 RrC7478_p2 RrC6722_p1 RrC9541_p1 RrC19212_p1 RrC1093_p2 RrC12761_p3 RrC37625_p1 RrC721_p2 RrC6071_p2 RrC2315_p7 RrC397_p3 RrC2751_p1 RrC866_p2 RrC4664_p1 RrC1826_p3 RrC7265_p2 RrC2978_p4 RrC21980_p1 RrC55_p11 RrC9709_p1 RrC1401_p4 RrC651_p2 RrC4911_p1
RrC255_p6 RrC2582_p2 RrC5370_p3 RrC1539_p5 RrC10349_p1 RrC3579_p2 RrC13165_p2 RrC27713_p1 RrC7818_p4 RrC3183_p1 RrC77_p13 RrC12310_p1 RrC3730_p1 RrC4613_p2 RrC2951_p3 RrC3790_p2 RrC11889_p1 RrC5892_p1 RrC2650_p5 RrC3361_p3 RrC2093_p3 RrC7764_p1 RrC7358_p2 RrC4482_p1 RrC4229_p3
RrC5839_p4 RrC19474_p1 RrC4069_p2 RrC4314_p4 RrC5662_p1 RrC460_p4 RrC790_p5 RrC6597_p1 RrC598_p5 RrC199_p4 RrC8850_p2 RrC4847_p1 RrC456_p7 RrC876_p3 RrC21746_p1 RrC7849_p1 RrC2125_p4 RrC2935_p4 RrC10957_p1 RrC9_p12 RrC15589_p2 RrC23120_p1 RrC2893_p3 RrC25353_p1 RrC11993_p2
RrC1038_p2 RrC17712_p1 RrC1476_p2 RrC16090_p1 RrC1538_p4 RrC6189_p1 RrC845_p2 RrC48_p2 RrC5998_p2 RrC10965_p1 RrC3389_p2 RrC2545_p3 RrC9558_p1 RrC5130_p1 RrC1260_p1 RrC2249_p3 RrC426_p8 RrC4086_p1 RrC10371_p1 RrC7899_p1 RrC1391_p2 RrC24357_p1 RrC24673_p1 RrC563_p9 RrC10700_p2
RrC720_p2 RrC19652_p1 RrC3682_p4 RrC12117_p1 RrC5358_p1 RrC3203_p2 RrC543_p5 RrC8481_p1 RrC718_p4 RrC6870_p2 RrC852_p3 RrC31197_p1 RrC2524_p1 RrC2146_p5 RrC3750_p4 RrC23797_p2 RrC29559_p1 RrC1357_p2 RrC495_p5 RrC2426_p1 RrC906_p3 RrC12812_p2 RrC1514_p4 RrC1962_p1 RrC1612_p3
RrC912_p4 RrC552_p1 RrC14130_p1 RrC1672_p3 RrC1097_p3 RrC7542_p1 RrC922_p1 RrC2137_p5 RrC6670_p1 RrC2912_p1 RrC1214_p2 RrC1446_p3 RrC2116_p2 RrC3210_p2 RrC14962_p1 RrC2915_p1 RrC1731_p3 RrC15621_p1 RrC6617_p1 RrC1284_p7 RrC1993_p3 RrC13466_p3 RrC6494_p2 RrC27323_p1 RrC1236_p2
RrC1361_p2 RrC14460_p1 RrC12142_p1 RrC28_p4 RrC10194_p2 RrC11644_p2 RrC13382_p1 RrC8346_p1 RrC32_p7 RrC2686_p1 RrC12884_p1 RrC10895_p1 RrC52_p7 RrC4332_p3 RrC2090_p5 RrC21704_p1 RrC6768_p1 RrC2746_p2 RrC19400_p1 RrC530_p1 RrC13126_p1 RrC19078_p2 RrC4217_p1 RrC17356_p1 RrC33142_p1
RrC778_p4 RrC9054_p1 RrC202_p4 RrC10992_p2 RrC488_p3 RrC7248_p3 RrC17_p10 RrC23368_p1 RrC55_p4 RrC5148_p3 RrC937_p5 RrC121_p4 RrC6405_p1 RrC5839_p3 RrC26860_p1 RrC19234_p2 RrC16864_p2 RrC1591_p2 RrC1421_p2 RrC10228_p1 RrC3258_p3 RrC19905_p1 RrC3337_p1 RrC2926_p1 RrC8748_p1
RrC7044_p1 RrC1594_p3 RrC656_p1 RrC10907_p3 RrC16801_p1 RrC1479_p1 RrC11340_p1 RrC4091_p3 RrC14341_p1 RrC7525_p1 RrC6120_p3 RrC377_p1 RrC397_p4 RrC633_p3 RrC915_p2 RrC10689_p1 RrC27441_p1 RrC2432_p3 RrC16189_p1 RrC4397_p2 RrC11562_p1 RrC26641_p1 RrC254_p3 RrC978_p3 RrC15001_p1
RrC392_p3 RrC7859_p1 RrC892_p4 RrC2912_p5 RrC742_p4 RrC1188_p1 RrC2067_p5 RrC2228_p1 RrC7014_p3 RrC18986_p1 RrC24749_p1 RrC1044_p2 RrC1245_p1 RrC8475_p2 RrC8311_p1 RrC11530_p2 RrC3162_p1 RrC3973_p1 RrC4823_p2 RrC1491_p1 RrC14648_p1 RrC349_p2 RrC16627_p1 RrC2944_p3 RrC3475_p5
RrC4760_p2 RrC126_p5 RrC5598_p2 RrC4970_p2 RrC4846_p1 RrC634_p1 RrC481_p3 RrC901_p8 RrC6928_p2 RrC1930_p4 RrC919_p4 RrC15440_p1 RrC6631_p1 RrC3105_p3 RrC4753_p1 RrC22126_p1 RrC938_p6 RrC10213_p2 RrC2589_p4 RrC645_p1 RrC14186_p3 RrC139_p4 RrC419_p4 RrC7385_p1 RrC11614_p1
RrC3946_p2 RrC1847_p4 RrC27014_p1 RrC1214_p1 RrC29633_p1 RrC1328_p6 RrC9555_p3 RrC2647_p2 RrC18453_p2 RrC21263_p1 RrC2003_p3 RrC1025_p2 RrC5595_p3 RrC21715_p1 RrC8806_p1 RrC6347_p1 RrC2440_p2 RrC6639_p2 RrC34956_p1 RrC2447_p1 RrC2373_p3 RrC7567_p2 RrC628_p9 RrC2293_p3 RrC6078_p1
RrC21317_p1 RrC8923_p2 RrC2093_p4 RrC7404_p2 RrC999_p4 RrC9622_p2 RrC802_p2 RrC2482_p4 RrC653_p4 RrC8252_p1 RrC7016_p1 RrC2287_p1 RrC128_p5 RrC10401_p3 RrC19853_p1 RrC21220_p1 RrC5783_p1 RrC2539_p3 RrC23267_p1 RrC4292_p1 RrC9693_p2 RrC5889_p1 RrC29151_p1 RrC6691_p2 RrC8697_p1
RrC21781_p1 RrC3603_p2 RrC1691_p3 RrC7100_p2 RrC23820_p1 RrC1489_p4 RrC10649_p1 RrC4501_p1 RrC358_p5 RrC673_p4 RrC23680_p1 RrC1847_p2 RrC6655_p2 RrC10096_p3 RrC250_p3 RrC261_p7 RrC16425_p2 RrC3960_p1 RrC4299_p1 RrC13314_p1 RrC60_p10 RrC4400_p1 RrC262_p3 RrC5517_p2 RrC16779_p1
RrC894_p3 RrC4502_p1 RrC1712_p5 RrC1077_p3 RrC42_p2 RrC5988_p3 RrC377_p6 RrC16193_p2 RrC20104_p1 RrC2595_p2 RrC21897_p1 RrC19842_p1 RrC655_p6 RrC18402_p1 RrC25204_p1 RrC14746_p1 RrC10774_p1 RrC225_p8 RrC826_p5 RrC97_p11 RrC4478_p2 RrC2107_p4 RrC3353_p1 RrC6097_p3 RrC7304_p2
RrC10852_p2 RrC3211_p2 RrC977_p3 RrC6376_p1 RrC4140_p1 RrC8044_p1 RrC5465_p1 RrC323_p5 RrC685_p7 RrC3686_p1 RrC46531_p1 RrC49_p9 RrC398_p2 RrC281_p2 RrC6375_p1 RrC14570_p1 RrC11055_p2 RrC990_p1 RrC10008_p1 RrC8172_p2 RrC1017_p5 RrC7580_p1 RrC124_p11 RrC23600_p1 RrC573_p5
RrC10265_p1 RrC21894_p1 RrC7978_p4 RrC2721_p4 RrC2717_p1 RrC2069_p1 RrC18516_p2 RrC2076_p2 RrC5800_p2 RrC15422_p1 RrC9510_p2 RrC8991_p1 RrC2928_p3 RrC5684_p1 RrC7511_p2 RrC44348_p1 RrC675_p1 RrC1739_p5 RrC3267_p4 RrC12638_p2 RrC2481_p3 RrC4869_p2 RrC29025_p1 RrC7873_p1 RrC6448_p1
RrC595_p6 RrC820_p3 RrC530_p9 RrC3115_p1 RrC9957_p2 RrC3770_p1 RrC10739_p1 RrC123_p1 RrC4474_p3 RrC5792_p2 RrC62_p1 RrC921_p4 RrC15545_p1 RrC6409_p3 RrC1606_p3 RrC15576_p1 RrC10170_p1 RrC577_p3 RrC12771_p1 RrC17487_p1 RrC760_p6 RrC5861_p4 RrC1105_p2 RrC182_p4 RrC212_p6
RrC1130_p5 RrC2430_p2 RrC2467_p2 RrC507_p2 RrC32_p14 RrC63320_p1 RrC402_p3 RrC918_p2 RrC2020_p1 RrC25231_p1 RrC12757_p1 RrC8244_p1 RrC102_p5 RrC3435_p2 RrC1089_p3 RrC1152_p5 RrC3312_p1 RrC863_p3 RrC12511_p2 RrC5392_p2 RrC7886_p1 RrC5189_p3 RrC9316_p2 RrC10274_p1 RrC5598_p1
RrC11879_p1 RrC20235_p1 RrC9067_p2 RrC4177_p1 RrC2047_p5 RrC564_p4 RrC12451_p1 RrC3834_p1 RrC404_p3 RrC4755_p1 RrC57_p1 RrC2906_p3 RrC11715_p2 RrC18155_p1 RrC20317_p1 RrC21691_p1 RrC2498_p3 RrC1193_p3 RrC10101_p1 RrC13064_p2 RrC13350_p1 RrC1416_p3 RrC106_p4 RrC9169_p1 RrC1026_p4
RrC24288_p1 RrC2712_p1 RrC1539_p4 RrC213_p6 RrC15031_p2 RrC1490_p3 RrC1579_p2 RrC2946_p3 RrC25_p1 RrC1647_p2 RrC7770_p3 RrC8820_p2 RrC153_p2 RrC2755_p3 RrC17138_p1 RrC2779_p2 RrC1913_p3 RrC31010_p1 RrC5303_p2 RrC30097_p1 RrC2962_p1 RrC8103_p1 RrC2086_p3 RrC10438_p3 RrC160_p5
RrC30411_p1 RrC5120_p2 RrC1637_p3 RrC2412_p4 RrC18674_p1 RrC3998_p3 RrC700_p1 RrC876_p4 RrC5_p9 RrC17411_p1 RrC9048_p1 RrC1134_p1 RrC1257_p6 RrC3488_p3 RrC13176_p1 RrC1082_p2 RrC1801_p4 RrC6770_p2 RrC11248_p1 RrC896_p2 RrC9391_p1 RrC1946_p5 RrC18000_p1 RrC4195_p6 RrC4279_p2
RrC5885_p1 RrC353_p6 RrC1246_p1 RrC17860_p1 RrC1643_p1 RrC530_p3 RrC2712_p6 RrC5393_p2 RrC3073_p2 RrC19606_p1 RrC2273_p1 RrC135_p1 RrC5099_p2 RrC13406_p1 RrC3796_p1 RrC4708_p1 RrC2584_p2 RrC3532_p1 RrC19245_p1 RrC2937_p4 RrC10301_p1 RrC14505_p1 RrC4573_p1 RrC1476_p1 RrC32308_p1
RrC7095_p2 RrC2591_p1 RrC21447_p1 RrC499_p8 RrC881_p3 RrC10108_p1 RrC28733_p1 RrC1122_p1 RrC15590_p1 RrC19224_p1 RrC523_p5 RrC919_p2 RrC12661_p1 RrC10133_p1 RrC1545_p1 RrC1397_p4 RrC294_p7 RrC554_p7 RrC1132_p4 RrC2003_p6 RrC6036_p1 RrC468_p7 RrC25710_p1 RrC8706_p2 RrC11588_p1
RrC6470_p2 RrC8186_p2 RrC2612_p1 RrC8018_p1 RrC584_p4 RrC11259_p2 RrC12067_p1 RrC14844_p1 RrC1983_p4 RrC19435_p1 RrC28545_p1 RrC1836_p3 RrC215_p1 RrC7287_p1 RrC1822_p3 RrC1433_p2 RrC3429_p1 RrC199_p9 RrC2729_p2 RrC9085_p2 RrC5920_p1 RrC171_p6 RrC5168_p2 RrC8247_p3 RrC3690_p2
RrC9233_p4 RrC5350_p2 RrC4471_p3 RrC4874_p1 RrC13602_p1 RrC131_p8 RrC1950_p2 RrC14342_p1 RrC15780_p1 RrC5240_p1 RrC4955_p3 RrC5990_p1 RrC857_p2 RrC25956_p1 RrC7771_p1 RrC936_p3 RrC302_p1 RrC6334_p4 RrC3061_p6 RrC12102_p1 RrC2010_p2 RrC14626_p1 RrC6585_p3 RrC16656_p1 RrC146_p2
RrC2183_p1 RrC10348_p1 RrC5054_p3 RrC90_p3 RrC11221_p1 RrC4393_p3 RrC6909_p1 RrC156_p15 RrC1282_p4 RrC6790_p1 RrC1777_p4 RrC6011_p3 RrC7334_p1 RrC19_p6 RrC20697_p1 RrC4596_p1 RrC1371_p3 RrC1982_p5 RrC616_p1 RrC14741_p2 RrC8150_p2 RrC13267_p1 RrC1147_p2 RrC2556_p2 RrC734_p1
RrC170_p2 RrC42628_p1 RrC10347_p1 RrC5611_p1 RrC1827_p5 RrC29161_p1 RrC1364_p5 RrC7516_p1 RrC2914_p1 RrC26613_p1 RrC6816_p1 RrC159_p1 RrC40523_p1 RrC11937_p2 RrC16114_p1 RrC1822_p7 RrC2619_p1 RrC8242_p1 RrC9557_p2 RrC6230_p1 RrC4673_p2 RrC5781_p2 RrC7661_p2 RrC9001_p1 RrC3866_p1
RrC10935_p1 RrC5282_p1 RrC2045_p1 RrC131_p1 RrC4612_p3 RrC14269_p1 RrC14265_p1 RrC9253_p1 RrC17638_p1 RrC11169_p1 RrC17113_p1 RrC1000_p1 RrC793_p4 RrC3361_p1 RrC3356_p3 RrC31098_p1 RrC5585_p3 RrC22006_p1 RrC18429_p1 RrC28963_p1 RrC4_p5 RrC2003_p5 RrC24360_p1 RrC21561_p1 RrC10185_p2
RrC5385_p1 RrC16007_p1 RrC2206_p2 RrC1804_p2 RrC24878_p1 RrC417_p7 RrC6545_p1 RrC4802_p1 RrC725_p3 RrC34573_p1 RrC1635_p1 RrC5161_p2 RrC1159_p3 RrC5071_p1 RrC5306_p2 RrC4469_p1 RrC18713_p1 RrC10922_p1 RrC5629_p1 RrC4414_p2 RrC2104_p3 RrC1897_p5 RrC5440_p2 RrC11546_p1 RrC1082_p1
RrC15041_p1 RrC8630_p2 RrC36720_p1 RrC538_p2 RrC9433_p1 RrC7582_p1 RrC1849_p4 RrC3813_p4 RrC1037_p5 RrC10720_p1 RrC18884_p1 RrC4847_p2 RrC845_p1 RrC8779_p2 RrC1605_p3 RrC6876_p3 RrC7_p15 RrC143_p5 RrC4138_p1 RrC4029_p1 RrC246_p2 RrC3206_p2 RrC4779_p1 RrC648_p8 RrC4295_p1
RrC15748_p2 RrC1085_p4 RrC2416_p1 RrC3657_p2 RrC1956_p6 RrC4195_p4 RrC2395_p4 RrC764_p7 RrC614_p9 RrC12789_p1 RrC1014_p2 RrC5375_p2 RrC3225_p1 RrC1489_p5 RrC769_p6 RrC13761_p1 RrC7654_p2 RrC9477_p2 RrC312_p4 RrC6798_p4 RrC2292_p6 RrC2083_p2 RrC943_p5 RrC1548_p4 RrC3054_p1
RrC5695_p1 RrC654_p1 RrC15910_p1 RrC17165_p1 RrC60858_p1 RrC748_p5 RrC4177_p2 RrC30030_p1 RrC1642_p4 RrC28432_p1 RrC42_p3 RrC428_p6 RrC5416_p4 RrC35616_p1 RrC14_p14 RrC16619_p2 RrC30_p7 RrC19717_p1 RrC1998_p1 RrC4225_p1 RrC715_p1 RrC2117_p3 RrC5535_p1 RrC9368_p2 RrC11325_p1
RrC2988_p1 RrC37158_p1 RrC13907_p2 RrC4470_p6 RrC719_p7 RrC2259_p5 RrC684_p5 RrC1235_p4 RrC2393_p2 RrC37349_p1 RrC950_p1 RrC1263_p4 RrC949_p6 RrC931_p4 RrC5608_p1 RrC1707_p2 RrC257_p4 RrC344_p5 RrC295_p8 RrC7358_p1 RrC4279_p3 RrC314_p2 RrC6577_p1 RrC1832_p5 RrC6684_p2
RrC7019_p1 RrC2075_p5 RrC1537_p1 RrC2124_p3 RrC19701_p1 RrC6979_p1 RrC9328_p2 RrC5199_p1 RrC3238_p4 RrC2456_p3 RrC4820_p2 RrC14531_p1 RrC14849_p1 RrC27421_p1 RrC6244_p1 RrC2899_p3 RrC20030_p1 RrC8281_p1 RrC2418_p3 RrC7261_p4 RrC2241_p4 RrC13376_p1 RrC279_p5 RrC5017_p2 RrC2552_p3
RrC6699_p1 RrC4456_p1 RrC261_p4 RrC5511_p2 RrC111_p1 RrC6116_p1 RrC1346_p1 RrC1664_p2 RrC16464_p1 RrC753_p4 RrC1686_p3 RrC630_p7 RrC2181_p6 RrC5949_p1 RrC5320_p1 RrC2149_p1 RrC686_p9 RrC5090_p3 RrC390_p5 RrC60_p4 RrC3213_p6 RrC9635_p1 RrC9803_p1 RrC6625_p2 RrC611_p7
RrC1344_p4 RrC3083_p3 RrC1018_p4 RrC986_p1 RrC13766_p2 RrC1477_p1 RrC5351_p1 RrC1933_p1 RrC45076_p1 RrC800_p7 RrC3449_p3 RrC14534_p1 RrC9201_p4 RrC973_p9 RrC3454_p4 RrC7301_p3 RrC22913_p1 RrC132_p4 RrC8168_p2 RrC28_p11 RrC4700_p1 RrC8140_p1 RrC3561_p3 RrC857_p5 RrC7861_p1
RrC21754_p1 RrC5221_p2 RrC2281_p3 RrC37_p9 RrC159_p8 RrC12418_p1 RrC8295_p1 RrC971_p1 RrC2368_p1 RrC9145_p1 RrC126_p7 RrC18757_p1 RrC35538_p1 RrC1125_p3 RrC140_p5 RrC365_p7 RrC432_p5 RrC1145_p3 RrC2024_p3 RrC3500_p1 RrC708_p1 RrC754_p8 RrC19395_p1 RrC108_p1 RrC2339_p2
RrC22458_p1 RrC2378_p1 RrC89_p8 RrC9051_p1 RrC3822_p1 RrC2095_p1 RrC172_p10 RrC392_p5 RrC20347_p1 RrC10733_p1 RrC45_p14 RrC1554_p6 RrC281_p9 RrC923_p3 RrC3338_p3 RrC3347_p3 RrC6374_p1 RrC8584_p1 RrC4293_p2 RrC17746_p1 RrC2390_p4 RrC37967_p1 RrC1145_p2 RrC3296_p1 RrC3117_p1
RrC2205_p5 RrC1198_p6 RrC310_p9 RrC600_p6 RrC150_p5 RrC6012_p1 RrC27963_p1 RrC748_p4 RrC2001_p2 RrC10305_p1 RrC1922_p4 RrC6734_p3 RrC731_p4 RrC9947_p2 RrC6564_p2 RrC15458_p1 RrC1156_p6 RrC11182_p1 RrC32088_p1 RrC606_p4 RrC10087_p2 RrC259_p4 RrC8358_p2 RrC1148_p4 RrC508_p1
RrC1197_p5 RrC13767_p1 RrC34245_p1 RrC2630_p3 RrC370_p3 RrC5414_p1 RrC14257_p1 RrC4663_p4 RrC12402_p1 RrC7472_p2 RrC115_p6 RrC321_p4 RrC7807_p2 RrC1581_p2 RrC16807_p1 RrC1865_p4 RrC102_p6 RrC7189_p1 RrC7288_p2 RrC538_p6 RrC4866_p2 RrC1909_p1 RrC12819_p1 RrC5281_p1 RrC637_p3
RrC19222_p1 RrC908_p7 RrC250_p4 RrC10678_p1 RrC4840_p2 RrC372_p2 RrC9685_p1 RrC4759_p1 RrC1637_p4 RrC5237_p1 RrC4505_p2 RrC19227_p1 RrC21801_p1 RrC70_p12 RrC1682_p3 RrC27941_p1 RrC8406_p2 RrC1836_p1 RrC11096_p1 RrC25068_p1 RrC10513_p2 RrC8077_p2 RrC14882_p2 RrC3933_p2 RrC688_p1
RrC5341_p3 RrC50568_p1 RrC138_p2 RrC7622_p3 RrC6195_p2 RrC2546_p4 RrC2883_p2 RrC7048_p1 RrC740_p4 RrC5073_p1 RrC1132_p3 RrC541_p7 RrC2786_p3 RrC837_p5 RrC388_p3 RrC2773_p1 RrC9875_p1 RrC418_p6 RrC5326_p1 RrC3283_p1 RrC492_p10 RrC1477_p6 RrC3024_p3 RrC11181_p3 RrC183_p8
RrC45519_p1 RrC16687_p1 RrC10270_p3 RrC5881_p2 RrC3633_p1 RrC2403_p3 RrC20502_p1 RrC18_p8 RrC3505_p5 RrC5820_p3 RrC20531_p1 RrC49599_p1 RrC25768_p1 RrC10626_p2 RrC27111_p1 RrC36998_p1 RrC17593_p1 RrC4022_p1 RrC918_p7 RrC340_p9 RrC8741_p2 RrC803_p4 RrC2944_p2 RrC4488_p1 RrC10882_p1
RrC2001_p5 RrC798_p6 RrC28543_p1 RrC4286_p2 RrC10457_p1 RrC4648_p2 RrC18008_p1 RrC1087_p3 RrC5429_p2 RrC1030_p2 RrC3861_p2 RrC342_p4 RrC6873_p1 RrC15340_p1 RrC330_p7 RrC2832_p1 RrC9693_p1 RrC18255_p2 RrC550_p2 RrC6039_p2 RrC10363_p1 RrC109_p11 RrC14523_p1 RrC3774_p1 RrC9847_p5
RrC1951_p1 RrC2045_p4 RrC1308_p4 RrC34630_p1 RrC417_p3 RrC8043_p2 RrC1311_p3 RrC13688_p2 RrC7481_p2 RrC2144_p1 RrC20018_p1 RrC435_p9 RrC31360_p1 RrC11909_p2 RrC8827_p3 RrC9788_p1 RrC2393_p3 RrC4395_p1 RrC2034_p2 RrC1020_p1 RrC685_p6 RrC4097_p1 RrC668_p1 RrC694_p3 RrC6721_p2
RrC5633_p2 RrC7839_p1 RrC14827_p2 RrC2984_p1 RrC4309_p1 RrC23_p11 RrC9507_p2 RrC5410_p1 RrC24059_p1 RrC11881_p1 RrC582_p2 RrC545_p5 RrC19528_p2 RrC6026_p1 RrC27623_p1 RrC9294_p1 RrC9123_p2 RrC23848_p1 RrC6009_p2 RrC23889_p1 RrC3623_p2 RrC13892_p2 RrC1088_p5 RrC2991_p3 RrC6746_p1
RrC5297_p2 RrC7235_p2 RrC2793_p2 RrC3152_p3 RrC17136_p1 RrC14127_p2 RrC8158_p2 RrC421_p9 RrC9068_p1 RrC138_p4 RrC30885_p1 RrC28999_p1 RrC16560_p1 RrC5408_p3 RrC19766_p1 RrC8736_p1 RrC724_p1 RrC2307_p2 RrC288_p9 RrC3202_p1 RrC1267_p4 RrC636_p8 RrC5376_p3 RrC19811_p2 RrC15052_p1
RrC635_p4 RrC17964_p1 RrC3775_p3 RrC21540_p1 RrC8503_p1 RrC16301_p1 RrC31159_p1 RrC4758_p2 RrC56176_p1 RrC3507_p4 RrC12761_p1 RrC101_p7 RrC525_p4 RrC4872_p3 RrC4289_p4 RrC6634_p1 RrC1049_p1 RrC5370_p2 RrC17895_p1 RrC1468_p1 RrC28848_p1 RrC21992_p1 RrC2983_p1 RrC495_p2 RrC19395_p2
RrC9653_p1 RrC3259_p2 RrC155_p2 RrC83_p6 RrC193_p2 RrC977_p4 RrC10937_p1 RrC7364_p1 RrC2842_p1 RrC6369_p2 RrC8031_p2 RrC2018_p1 RrC2951_p2 RrC563_p8 RrC26286_p1 RrC1612_p1 RrC28266_p2 RrC5873_p1 RrC5253_p2 RrC22629_p1 RrC3713_p1 RrC372_p7 RrC6601_p1 RrC3356_p2 RrC15452_p2
RrC240_p3 RrC16578_p1 RrC15700_p1 RrC18312_p1 RrC2325_p2 RrC25741_p1 RrC10253_p2 RrC4065_p1 RrC1758_p5 RrC397_p6 RrC30275_p1 RrC4518_p1 RrC3686_p2 RrC2598_p3 RrC1429_p3 RrC225_p2 RrC29018_p1 RrC5874_p1 RrC7167_p2 RrC740_p6 RrC7730_p2 RrC39541_p1 RrC4958_p1 RrC10390_p1 RrC789_p1
RrC2471_p6 RrC272_p8 RrC6073_p2 RrC3228_p2 RrC18921_p1 RrC35568_p1 RrC14168_p2 RrC2935_p3 RrC933_p4 RrC24070_p1 RrC16491_p1 RrC42246_p1 RrC9_p11 RrC6683_p1 RrC6579_p2 RrC5405_p1 RrC1928_p1 RrC10332_p1 RrC1635_p2 RrC3094_p2 RrC9847_p2 RrC117_p7 RrC27967_p1 RrC7898_p1 RrC1296_p1
RrC970_p2 RrC25093_p2 RrC5148_p2 RrC13671_p1 RrC6110_p2 RrC38436_p1 RrC722_p2 RrC9711_p2 RrC621_p2 RrC30951_p1 RrC2332_p1 RrC388_p1 RrC15635_p1 RrC364_p3 RrC6571_p1 RrC14908_p1 RrC6153_p1 RrC1200_p4 RrC4649_p4 RrC1897_p3 RrC5007_p2 RrC14441_p1 RrC396_p11 RrC49658_p1 RrC30928_p1
RrC1772_p4 RrC16490_p1 RrC20115_p2 RrC22151_p1 RrC29602_p1 RrC874_p3 RrC867_p3 RrC44_p3 RrC686_p8 RrC3109_p1 RrC12782_p1 RrC13239_p1 RrC16604_p1 RrC3097_p4 RrC6406_p2 RrC1180_p5 RrC752_p5 RrC4029_p4 RrC2339_p5 RrC33021_p1 RrC1886_p6 RrC46_p4 RrC3636_p2 RrC27342_p1 RrC33973_p1
RrC5898_p1 RrC1609_p1 RrC2679_p2 RrC2832_p3 RrC19651_p1 RrC1803_p1 RrC1402_p4 RrC781_p5 RrC427_p5 RrC21948_p1 RrC636_p4 RrC3023_p2 RrC5535_p2 RrC1189_p1 RrC24333_p1 RrC4724_p3 RrC7449_p2 RrC21272_p1 RrC2233_p3 RrC21521_p1 RrC9262_p4 RrC12367_p1 RrC49544_p1 RrC4604_p2 RrC18425_p2
RrC13010_p1 RrC10982_p1 RrC46_p3 RrC205_p10 RrC6831_p1 RrC12576_p1 RrC10706_p2 RrC5194_p3 RrC7_p9 RrC9568_p1 RrC50191_p1 RrC7837_p2 RrC2266_p1 RrC1282_p5 RrC585_p2 RrC11332_p1 RrC31271_p1 RrC2875_p2 RrC871_p1 RrC823_p3 RrC31307_p1 RrC3279_p2 RrC1018_p2 RrC360_p1 RrC2528_p2
RrC5021_p1 RrC2213_p2 RrC3088_p2 RrC10665_p1 RrC2105_p2 RrC17074_p1 RrC305_p2 RrC783_p3 RrC3135_p3 RrC308_p3 RrC1282_p6 RrC11713_p1 RrC1353_p3 RrC13522_p1 RrC12390_p1 RrC4422_p1 RrC1931_p1 RrC20326_p1 RrC190_p2 RrC3605_p3 RrC1829_p6 RrC29285_p1 RrC3056_p1 RrC9267_p1 RrC2612_p5
RrC179_p5 RrC4082_p3 RrC26344_p1 RrC1905_p3 RrC774_p4 RrC4818_p1 RrC36215_p1 RrC8554_p1 RrC7919_p1 RrC2871_p1 RrC4063_p2 RrC12505_p1 RrC23906_p1 RrC506_p7 RrC13985_p1 RrC4039_p3 RrC13481_p1 RrC16479_p2 RrC5703_p2 RrC10998_p3 RrC438_p5 RrC23061_p2 RrC13_p11 RrC375_p4 RrC6142_p4
RrC2077_p1 RrC10394_p1 RrC86_p7 RrC186_p1 RrC9791_p2 RrC809_p3 RrC2548_p2 RrC2344_p4 RrC13205_p1 RrC58191_p1 RrC455_p4 RrC4820_p1 RrC5984_p1 RrC1019_p6 RrC9585_p1 RrC415_p5 RrC689_p6 RrC165_p9 RrC15723_p1 RrC23776_p1 RrC19800_p2 RrC749_p4 RrC12460_p1 RrC13595_p2 RrC5522_p1
RrC27438_p2 RrC1772_p5 RrC8777_p2 RrC1153_p2 RrC17518_p2 RrC33943_p1 RrC8630_p1 RrC12960_p1 RrC141_p7 RrC28179_p1 RrC313_p10 RrC382_p9 RrC5646_p1 RrC14798_p1 RrC6785_p2 RrC724_p3 RrC35724_p1 RrC25792_p1 RrC3416_p1 RrC2470_p4 RrC17697_p2 RrC34315_p1 RrC2318_p1 RrC2381_p2 RrC8943_p1
RrC7034_p4 RrC9470_p1 RrC15_p3 RrC7389_p3 RrC8522_p2 RrC1_p12 RrC313_p12 RrC51619_p1 RrC198_p10 RrC16331_p1 RrC875_p5 RrC538_p7 RrC1039_p3 RrC2620_p3 RrC18818_p1 RrC26217_p1 RrC14761_p2 RrC3173_p3 RrC2031_p2 RrC589_p7 RrC33619_p1 RrC2111_p1 RrC87_p9 RrC1444_p2 RrC22785_p1
RrC781_p2 RrC380_p1 RrC3512_p2 RrC9736_p1 RrC3348_p1 RrC1342_p3 RrC5255_p3 RrC815_p2 RrC8231_p3 RrC1269_p3 RrC4270_p5 RrC131_p7 RrC5413_p1 RrC1415_p3 RrC8785_p2 RrC1337_p5 RrC61838_p1 RrC723_p1 RrC2126_p3 RrC6751_p2 RrC1414_p3 RrC5282_p3 RrC11202_p2 RrC2123_p2 RrC1103_p2
RrC12742_p1 RrC364_p2 RrC9910_p1 RrC4999_p2 RrC864_p2 RrC12396_p2 RrC27845_p1 RrC3822_p3 RrC1083_p1 RrC2108_p5 RrC2314_p2 RrC7587_p1 RrC31536_p1 RrC3020_p2 RrC6463_p4 RrC738_p4 RrC1473_p1 RrC9682_p2 RrC28453_p1 RrC26051_p1 RrC111_p3 RrC3755_p3 RrC1061_p3 RrC1711_p2 RrC1525_p5
